# Cell wall organisation > sporopollenin > biosynthesis > fatty acyl-CoA reductase (MS2)

Organism: Setaria viridis
Source: MapMan bin assignment (PLAZA 5.0)

Genes assigned to this bin (1):
- LOC117837628 (fatty acyl-CoA reductase 2, chloroplastic)

Identifier: 21.8.1.4
Parent bin: Cell wall organisation > sporopollenin > biosynthesis
